Limonene and pinene degradation - Hymenobacter sublimis
KEGG pathway hsb00903
Organism: Hymenobacter sublimis (Prokaryotes > Bacteria > Bacteroidota > Hymenobacter)
Derived from the reference map by orthology, which does not show that the pathway is active here.
Only part of this genome's gene assignments is listed here.
Class: Metabolism > Metabolism of terpenoids and polyketides

[Reactions]
* (3S,6R)-6-Isopropenyl-3-methyl-2-oxo-oxepanone => (5R)-6-Hydroxy-5-isopropenyl-2-methylhexanoate. (3S,6R)-6-Isopropenyl-3-methyl-2-oxo-oxepanone + H2O <=> (5R)-6-Hydroxy-5-isopropenyl-2-methylhexanoate (R06391, EC 3.1.1.83). Catalysed by epsilon-lactone hydrolase: MWH26_11500.
* (4R,7R)-4-Isopropenyl-7-methyl-2-oxo-oxepanone => (3R)-6-Hydroxy-3-isopropenyl-heptanoate. (4R,7R)-4-Isopropenyl-7-methyl-2-oxo-oxepanone + H2O <=> (3R)-6-Hydroxy-3-isopropenyl-heptanoate (R06390, EC 3.1.1.83). Catalysed by epsilon-lactone hydrolase: MWH26_11500.
* Perillyl aldehyde => Perillic acid. Perillyl aldehyde + H2O + NAD+ <=> Perillic acid + NADH + H+ (R06366, EC 1.2.1.3). Catalysed by aldehyde dehydrogenase (NAD+): MWH26_16285.
* (3S,6S)-6-Isopropenyl-3-methyl-2-oxo-oxepanone => (5S)-6-Hydroxy-5-isopropenyl-2-methylhexanoate. (3S,6S)-6-Isopropenyl-3-methyl-2-oxo-oxepanone + H2O <=> (5S)-6-Hydroxy-5-isopropenyl-2-methylhexanoate (R06393, EC 3.1.1.83). Catalysed by epsilon-lactone hydrolase: MWH26_11500.
* (4S,7R)-4-Isopropenyl-7-methyl-2-oxo-oxepanone => (3S)-6-Hydroxy-3-isopropenyl-heptanoate. (4S,7R)-4-Isopropenyl-7-methyl-2-oxo-oxepanone + H2O <=> (3S)-6-Hydroxy-3-isopropenyl-heptanoate (R06392, EC 3.1.1.83). Catalysed by epsilon-lactone hydrolase: MWH26_11500.
